Organism: Homo sapiens
Evidence: text mining, prediction, high-throughput screens or automatic expansion of pathway diagrams; not curated as such by hand

Text-mined or predicted regulation:
- Transcription factors without a cited paper, each regulates transcription of [this gene product]: BACH1, CEBPZ, NR2F6, ZHX2 [ReMap, DoRothEA confidence D]; CEBPA [ARACNe-GTEx, PAZAR, DoRothEA confidence D]; CTCF, E2F4, EGR1, ESR1, ETS1, FOS, FOXA1, GATA3, HNF4A, SOX2, STAT1, TFAP2C [PAZAR, DoRothEA confidence D]; PBX3, ZEB1 [ENCODE-proximal]

Target: CYB5A
Identifier: P00167
Protein name: Cytochrome b5